Campylobacter iguaniorum RM11343

Carbohydrate-active enzymes of this genome, by CAZy family (locus or protein name [GenBank protein]).
Taxonomy ID: 1244531
Lineage: cellular organisms; Bacteria; Pseudomonadati; Campylobacterota; Epsilonproteobacteria; Campylobacterales; Campylobacteraceae; Campylobacter
Glycoside Hydrolases (GH) in 4 proteins; GlycosylTransferases (GT) in 23 proteins; Carbohydrate Esterases (CE) in 1 proteins; Carbohydrate-Binding Modules (CBM) in 1 proteins

GH3 (1): CIG11343_1058 [ANE36072.1]
GH23 (1): CIG11343_0466 (SlT) [ANE35547.1]
GH23+CBM50+CBM50 (1): CIG11343_1187 (MltD) [ANE36200.1]
GH73 (1): CIG11343_1584 [ANE36562.1]
GT2 (3): CIG11343_0027 (fragment) [ANE35135.1]; CIG11343_1360 [ANE36362.1]; CIG11343_0821 [ANE35855.1]
GT4 (8): CIG11343_1340 (PglJ) [ANE36342.1]; CIG11343_1342 [ANE36344.1]; CIG11343_0028 [ANE35136.1]; CIG11343_1338 (PglA) [ANE36340.1]; CIG11343_1352 [ANE36354.1]; CIG11343_1355 [ANE36357.1]; CIG11343_1358 [ANE36360.1]; CIG11343_1341 (PglH) [ANE36343.1]
GT19 (1): CIG11343_0282 (LpxB) [ANE35371.1]
GT28 (1): CIG11343_0810 (MurG) [ANE35844.1]
GT30 (1): CIG11343_0698 (KdtA) [ANE35741.1]
GT38 (1): CIG11343_0909 [ANE35936.1]
GT51 (1): CIG11343_0714 (PbpA) [ANE35756.1]
GT66 (1): CIG11343_1339 (PglB) [ANE36341.1]
GT107+GT107 (1): CIG11343_0908 (KpsC) [ANE35935.1]
GT119 (2): CIG11343_1209 (RodA) [ANE36222.1]; CIG11343_0809 (FtsW) [ANE35843.1]
GT121 (2): CIG11343_1356 [ANE36358.1]; CIG11343_1353 [ANE36355.1]
GTnc (1): CIG11343_1450 (PseG) [ANE36447.1]
CE11 (1): CIG11343_0324 (LpxC) [ANE35408.1]